N(7)-methylguanine-tRNA biosynthesis in Domibacillus mangrovi

Class: tRNA modification. Proteins placed by automatic annotation (unreviewed entries).

Member: tRNA (guanine(46)-N(7))-methyltransferase (EC 2.1.1.33). Genes: trmB (BLL40_11380, A0A1Q5P1S7)
  guanosine(46) in tRNA + S-adenosyl-L-methionine = N(7)-methylguanosine(46) in tRNA + S-adenosyl-L-homocysteine [RHEA:42708]
